EMBL GEMs Marinobacter nanhaiticus D15 8W: Fatty Acid Metabolism
Organism: Marinobacter nanhaiticus D15 8W
3 reactions and 3 genes.
The model file names no subsystems; reactions are grouped by the subsystem or pathway that their identifiers have in BiGG, VMH, KEGG or MetaCyc, so a group may be only a fragment of its pathway.

reaction | equation | compartment | EC | gene rule | PMID
DESAT16: Palmitoyl CoA desaturase  n C160CoA   n C161CoA | H+ + NADPH + O2 + Palmitoyl-CoA (n-C16:0CoA) -> 2 H2O + Hexadecenoyl-CoA (n-C16:1CoA) + NADP+ | cytosol | 1.14.19.1 | WP_004580526.1 | -
DESAT18: Stearoyl CoA desaturase  n C180CoA   n C181CoA | H+ + NADPH + O2 + Stearoyl-CoA (n-C18:0CoA) -> 2 H2O + NADP+ + Octadecenoyl-CoA (n-C18:1CoA) | cytosol | 1.14.19.1 | WP_004582963.1 | -
MCD: Malonyl-CoA Decarboxylase cytoplasmic | H+ + Malonyl-CoA -> Acetyl-CoA + CO2 | cytosol | 4.1.1.9 | WP_004583266.1 | -